Organism: Asparagus officinalis
Source: MapMan bin assignment (PLAZA 5.0)

Genes assigned to this bin (1):
- evm.TU.AsparagusV1_03.140.V1.1

MapMan bin: Coenzyme metabolism > coenzyme A biosynthesis > phosphopantothenoylcysteine synthetase
Identifier: 7.4.3
Parent bin: Coenzyme metabolism > coenzyme A biosynthesis
